UDP-alpha-D-glucuronate biosynthesis in Paenactinomyces guangxiensis

Class: Nucleotide-sugar biosynthesis. Proteins placed by automatic annotation (unreviewed entries).

Sub-pathway: UDP-alpha-D-glucuronate from UDP-alpha-D-glucose
Step 1 of 1: UDP-glucose 6-dehydrogenase (EC 1.1.1.22). Genes: H1191_19955 (A0A7W2AAR4)
  UDP-alpha-D-glucose + 2 NAD(+) + H2O = UDP-alpha-D-glucuronate + 2 NADH + 3 H(+) [RHEA:23596]
